Clusters of the STRING functional association network
Organism: Prevotella intermedia

Mixed, incl. Protein folding, and Response to oxidative stress: APW33634.1, APW33635.1, APW33636.1, APW33637.1, APW33638.1, APW33639.1, APW33640.1, APW33642.1, APW33643.1, dnaK, APW34019.1, APW34097.1, APW34101.1, APW34334.1, APW34335.1, APW34364.1, APW34365.1, dnaJ, grpE, NspC, APW34520.1, groEL, groES, OxyR, ahpC, AhpF, clpB, APW35138.1, clpX, clpP, APW34959.1, APW35191.1, trxA-2, BWX40_10320, clpC, msrB, APW35372.1, BWX40_11105, htpG, trxB, APW35533.1, APW35567.1
Mixed, incl. Chaperone, and Response to oxidative stress: APW33642.1, dnaK, APW34019.1, APW34097.1, APW34101.1, APW34334.1, APW34335.1, APW34364.1, APW34365.1, dnaJ, grpE, NspC, APW34520.1, groEL, groES, OxyR, ahpC, AhpF, clpB, APW35138.1, clpX, clpP, APW34959.1, APW35191.1, trxA-2, clpC, msrB, APW35372.1, htpG, trxB, APW35567.1
Mixed, incl. Chaperone, and DnaJ domain: dnaK, APW34019.1, APW34097.1, APW34101.1, APW34364.1, APW34365.1, dnaJ, grpE, NspC, APW34520.1, groEL, groES, clpB, clpX, clpP, clpC, htpG
Chaperone, and Stress response: dnaK, APW34097.1, dnaJ, grpE, groEL, groES, clpB, clpX, clpP, clpC, htpG
Protein folding chaperone, and HSP40/DnaJ peptide-binding: dnaK, dnaJ, grpE, groEL, groES
Response to oxidative stress, and Disulfide oxidoreductase activity: APW33642.1, APW34334.1, APW34335.1, OxyR, ahpC, AhpF, APW35138.1, APW34959.1, APW35191.1, trxA-2, msrB, APW35372.1, trxB, APW35567.1
Redox-active center, and Thioredoxin: OxyR, ahpC, AhpF, trxA-2, trxB
Glutathione peroxidase, and Protein-disulfide reductase (NAD(P)) activity: APW33642.1, APW34334.1, APW34335.1, APW35138.1, msrB
Mixed, incl. Peptidyl-prolyl cis-trans isomerase, FKBP-type, N-terminal, and Metalloexopeptidase activity: APW33634.1, APW33635.1, APW33636.1, APW33637.1, APW33638.1, APW33639.1, APW33640.1, APW33643.1, BWX40_10320, BWX40_11105, APW35533.1
Peptidyl-prolyl cis-trans isomerase, FKBP-type, N-terminal, and Cis-trans isomerase activity: APW33638.1, APW33639.1, APW33640.1, BWX40_10320, BWX40_11105, APW35533.1
Mixed, incl. TPR repeat, and Chloride transport: APW34427.1, APW34428.1, APW34429.1, APW35108.1, APW34430.1, def, APW34432.1, fmt, APW34472.1, APW34473.1
Mixed, incl. RNA 5-end processing, and SPOR domain: APW34427.1, APW34428.1, APW34429.1, APW35108.1, APW34430.1
Nucleoside monophosphate biosynthetic process, and Pyrimidine metabolism: purL, APW33388.1, Cdd, apt, purE, pyrE, APW33672.1, dut, ThyA_2, APW35081.1, APW34007.1, PurB, APW34063.1, purN, pyrK, pyrD, APW34133.1, APW34140.1, tdk, guaA, APW34249.1, CarB, carA, APW34261.1, glmS, folD, udk, APW34389.1, FolA, thyA, FolC, purA, purC, APW34534.1, pyrF, PunA, FtcD, APW34691.1, APW34744.1, xpt, PbuX, APW34747.1, APW34748.1, APW34826.1, ThyA_1, guaB, fhs, surE, purD, pyrB, pyrI, glyA, APW35385.1, APW35484.1, APW35485.1
Nucleoside monophosphate biosynthetic process, and Pyrimidine metabolism: purL, APW33388.1, Cdd, apt, purE, pyrE, APW33672.1, dut, ThyA_2, APW35081.1, APW34007.1, PurB, APW34063.1, purN, pyrK, pyrD, APW34133.1, APW34140.1, tdk, guaA, APW34249.1, CarB, carA, APW34261.1, glmS, folD, udk, APW34389.1, FolA, thyA, FolC, purA, purC, APW34534.1, pyrF, PunA, FtcD, APW34826.1, ThyA_1, guaB, fhs, surE, purD, pyrB, pyrI, glyA, APW35385.1, APW35484.1, APW35485.1
Ribonucleoside monophosphate metabolic process, and Tetrahydrofolate interconversion: purL, purE, pyrE, PurB, APW34063.1, purN, pyrK, pyrD, APW34133.1, guaA, CarB, carA, APW34261.1, glmS, folD, purA, purC, APW34534.1, pyrF, FtcD, APW34826.1, guaB, fhs, surE, purD, pyrB, pyrI, glyA, APW35385.1
Purine nucleoside monophosphate biosynthetic process, and Tetrahydrofolate interconversion: purL, purE, PurB, APW34063.1, purN, guaA, APW34261.1, glmS, folD, purA, purC, APW34534.1, FtcD, APW34826.1, guaB, fhs, surE, purD, glyA
Purine nucleoside monophosphate biosynthetic process: purL, purE, PurB, APW34063.1, purN, guaA, purA, purC, APW34534.1, APW34826.1, guaB, surE, purD
Purine biosynthesis: purL, purE, PurB, purN, purC, purD
GMP biosynthesis, and 5-nucleotidase activity: APW34063.1, guaA, purA, guaB, surE
Pyrimidine biosynthesis, and MGS-like domain: pyrE, pyrK, pyrD, APW34133.1, CarB, carA, pyrF, pyrB, pyrI, APW35385.1
Pyrimidine nucleobase metabolic process, and MGS-like domain: CarB, carA, pyrB, pyrI, APW35385.1
Pyrimidine metabolism: APW33388.1, Cdd, apt, APW33672.1, dut, ThyA_2, APW35081.1, APW34007.1, APW34140.1, tdk, APW34249.1, udk, APW34389.1, FolA, thyA, FolC, PunA, ThyA_1, APW35484.1, APW35485.1
Pyrimidine metabolism: APW33388.1, Cdd, apt, APW33672.1, APW35081.1, APW34007.1, APW34140.1, udk, APW34389.1, PunA, APW35484.1, APW35485.1
Mixed, incl. UMP salvage, and 5-Nucleotidase, C-terminal: APW33388.1, Cdd, APW33672.1, APW34140.1, udk, APW34389.1
Deoxyribonucleotide biosynthetic process, and Glycine biosynthetic process: dut, ThyA_2, tdk, APW34249.1, FolA, thyA, FolC, ThyA_1
Mixed, incl. Xanthine/uracil permease, and Purine phosphoribosyltransferase activity: APW34691.1, APW34744.1, xpt, PbuX, APW34747.1, APW34748.1
Nicotinate and nicotinamide metabolism, and Riboflavin metabolism: APW33374.1, nadD, gmk, APW33377.1, APW33378.1, RibF, PncB, NpdA, FolP, RibD, APW34139.1, RibE, APW34655.1, NadC, nadA, NadB, FolB, folE, folK, ribBA, ftsH, Pho, nadK, CinA, nadE, ribH
Nicotinate and nicotinamide metabolism, and 3-5-exoribonuclease activity: APW33374.1, nadD, gmk, APW33377.1, APW33378.1, PncB, NpdA, APW34139.1, NadC, nadA, NadB, nadK, CinA, nadE
Nicotinate and nicotinamide metabolism: PncB, NpdA, APW34139.1, nadK, CinA, nadE
Mixed, incl. 3-5-exoribonuclease activity, and Polysaccharide biosynthesis protein: APW33374.1, nadD, gmk, APW33377.1, APW33378.1
Riboflavin metabolism, and Pteridine-containing compound biosynthetic process: RibF, FolP, RibD, RibE, APW34655.1, FolB, folE, folK, ribBA, ftsH, Pho, ribH
Riboflavin metabolism: RibF, RibD, RibE, ribBA, Pho, ribH
Pteridine-containing compound biosynthetic process: FolP, FolB, folE, folK, ftsH
Carbon metabolism, and Pentose phosphate pathway: pckA, APW33406.1, gpmI, APW33567.1, sdhA, APW33569.1, deoC, pdxS, pdxT, sucD, sucC, APW33748.1, APW33749.1, ackA, pta, APW33927.1, fba, pgk, Gdh, pgi, APW34105.1, APW34183.1, gap, Pyk, APW34286.1, APW34287.1, APW34291.1, APW34292.1, APW34293.1, pfp, gcvT, gcvH, gcvPA, gcvPB, APW34354.1, GltA, fbp, PpdK, NifJ, Prs, APW35120.1, Rpe, pfkA, eno, FumB, tpiA, APW34810.1, APW35208.1, APW35209.1, buk, APW35368.1, APW35409.1, APW35476.1, lipA, APW35648.1, PflA, PflB
Pyruvate metabolism, and Glycine catabolic process: pckA, APW33406.1, APW33567.1, sdhA, APW33569.1, sucD, sucC, APW33748.1, APW33749.1, ackA, pta, APW33927.1, Gdh, APW34105.1, Pyk, APW34291.1, APW34292.1, APW34293.1, gcvT, gcvH, gcvPA, gcvPB, APW34354.1, GltA, PpdK, NifJ, eno, FumB, APW34810.1, APW35208.1, APW35209.1, buk, APW35368.1, APW35409.1, lipA, PflA, PflB
Citrate cycle (TCA cycle), and Pyruvate: pckA, APW33567.1, sdhA, APW33569.1, sucD, sucC, APW33748.1, APW33749.1, APW33927.1, APW34105.1, Pyk, APW34291.1, APW34292.1, APW34293.1, PpdK, NifJ, eno, FumB, APW35208.1, APW35209.1, APW35409.1, PflA, PflB
Citrate cycle (TCA cycle), and Pyruvate kinase-like domain superfamily: pckA, sucD, sucC, APW33748.1, APW33749.1, APW34105.1, Pyk, APW34291.1, APW34292.1, APW34293.1, PpdK, NifJ, eno
Thiamin diphosphate-binding fold: APW33748.1, APW33749.1, APW34291.1, APW34292.1, APW34293.1, NifJ
Pyruvate: pckA, APW34105.1, Pyk, PpdK, eno
Fumarase C-terminus, and Malate metabolic process: APW33927.1, FumB, APW35208.1, APW35209.1, APW35409.1
